One subsystem of EMBL GEMs Methylophaga frappieri JAM7, a genome-scale metabolic model of Methylophaga frappieri JAM7: 7 reactions and 5 genes.
The model file names no subsystems; reactions are grouped by the subsystem or pathway that their identifiers have in BiGG, VMH, KEGG or MetaCyc, so a group may be only a fragment of its pathway.

reaction | equation | compartment | EC | gene rule | PMID
Acetyl-CoA synthetase | Acetate + ATP + CoA => Acetyl-CoA + AMP + Diphosphate | cytosol | 6.2.1.1 | WP_014702693.1 | -
Succinyl-CoA:acetate CoA transferase | Acetate + Succinyl-CoA <=> Acetyl-CoA + Succinate | cytosol | 2.8.3.18 | - | -
Aldose reductase (acetol) | Acetol + H+ + NADPH => (S)-Propane-1,2-diol + NADP+ | cytosol | - | - | -
D-lactate dehydrogenase | D-Lactate + NAD+ <=> H+ + NADH + Pyruvate | cytosol | 1.1.1.28 | WP_014704174.1 | -
Oxaloacetate decarboxylase | H+ + Oxaloacetate => CO2 + Pyruvate | cytosol | 4.1.1.3 | WP_014704636.1 or WP_014705074.1 | -
Alcohol dehydrogenase  reverse rxn  acetaldehyde   ethanol | Acetaldehyde + H+ + NADH => Ethanol + NAD+ | cytosol | 1.1.1.71 | WP_014705233.1 | -
Alcohol dehydrogenase (ethanol) | Ethanol + NAD+ <=> Acetaldehyde + H+ + NADH | cytosol | 1.1.1.71 | WP_014705233.1 | -

Genes: WP_014702693.1, WP_014705233.1, WP_014704174.1, WP_014704636.1, WP_014705074.1

Subsystem: Pyruvate metabolism